Folate biosynthesis in Leuconostoc kimchii IMSNU 11154

Genome GCF_000092505.1 (Bacilli); 7 of 9 orthologous groups present.

- FolE, GTP cyclohydrolase I (COG0302; EC 3.5.4.16): LKI_RS01440 (WP_013102352.1, 191 aa)
- NIF3, GTP cyclohydrolase II (COG0327; EC 3.5.4.16): LKI_RS01365 (WP_013102337.1, 262 aa)
- FolB, Dihydroneopterin aldolase (COG1539; EC 4.1.2.25): LKI_RS01450 (WP_013102354.1, 127 aa)
- FolK, 7,8-dihydro-6-hydroxymethylpterin-pyrophosphokinase (COG0801; EC 2.7.6.3): LKI_RS01445 (WP_013102353.1, 166 aa)
- FolP, Dihydropteroate synthase (COG0294; EC 2.5.1.15): LKI_RS01425 (WP_013102349.1, 351 aa)
- FolC, Folylpolyglutamate synthase/Dihydrofolate synthase (COG0285; EC 6.3.2.12;EC 6.3.2.17): LKI_RS01435 (WP_013102351.1, 431 aa), LKI_RS05825 (WP_013103243.1, 393 aa), LKI_RS09855 (WP_187286358.1, 441 aa)
- FolA, Dihydrofolate reductase (COG0262; EC 1.5.1.3): LKI_RS08035 (WP_013103642.1, 182 aa), LKI_RS09945 (WP_013104020.1, 171 aa)
Not found in this genome: FolE2 (COG1469), PhoA (COG1785)
